Organism: Pseudidiomarina tainanensis. Proteins placed by automatic annotation (unreviewed entries).

Member: gamma-glutamyltransferase (EC 2.3.2.2); glutathione gamma-glutamate hydrolase (EC 3.4.19.13). Genes: SAMN04488070_0442 (A0A1I6GBT5)
  an N-terminal (5-L-glutamyl)-[peptide] + an alpha-amino acid = 5-L-glutamyl amino acid + an N-terminal L-alpha-aminoacyl-[peptide] [RHEA:23904]
  an S-substituted glutathione + H2O = an S-substituted L-cysteinylglycine + L-glutamate [RHEA:59468]
  glutathione + H2O = L-cysteinylglycine + L-glutamate [RHEA:28807]
Member: glutathione gamma-glutamate hydrolase (EC 3.4.19.13); gamma-glutamyltransferase (EC 2.3.2.2). Genes: SAMN04488070_1039 (A0A1I6GPN3)
  glutathione + H2O = L-cysteinylglycine + L-glutamate [RHEA:28807]
  an S-substituted glutathione + H2O = an S-substituted L-cysteinylglycine + L-glutamate [RHEA:59468]
  an N-terminal (5-L-glutamyl)-[peptide] + an alpha-amino acid = 5-L-glutamyl amino acid + an N-terminal L-alpha-aminoacyl-[peptide] [RHEA:23904]
Member: glutathione gamma-glutamate hydrolase (EC 3.4.19.13); gamma-glutamyltransferase (EC 2.3.2.2). Genes: DET45_10253 (A0A317QBK9)
  an S-substituted glutathione + H2O = an S-substituted L-cysteinylglycine + L-glutamate [RHEA:59468]
  an N-terminal (5-L-glutamyl)-[peptide] + an alpha-amino acid = 5-L-glutamyl amino acid + an N-terminal L-alpha-aminoacyl-[peptide] [RHEA:23904]
  glutathione + H2O = L-cysteinylglycine + L-glutamate [RHEA:28807]

Pathway: glutathione metabolism (sulfur metabolism) in Pseudidiomarina tainanensis.
